Glyoxylate Metabolism in Bacillus psychrosaccharolyticus ATCC 23296
Subsystem of EMBL GEMs Bacillus psychrosaccharolyticus ATCC 23296, a genome-scale metabolic model of Bacillus psychrosaccharolyticus ATCC 23296. It holds 3 reactions and 2 genes.
The model file names no subsystems; reactions are grouped by the subsystem or pathway that their identifiers have in BiGG, VMH, KEGG or MetaCyc, so a group may be only a fragment of its pathway.

- ATP + (R)-Glycerate -> 3-Phospho-D-glycerate + ADP + H+ in the cytosol. Glycerate kinase (EC 2.7.1.31), encoded by WP_040372349.1.
- Glyoxylate + H+ + NADH -> Glycolate + NAD+ in the cytosol. Glycolate dehydrogenase (NAD) (EC 1.1.1.79), encoded by WP_040374905.1.
- Glyoxylate + H+ + NADPH -> Glycolate + NADP+ in the cytosol. Glycolate dehydrogenase (NADP) (EC 1.1.1.79), encoded by WP_040374905.1.